One subsystem of EMBL GEMs Lewinella agarilytica DSM 24740, a genome-scale metabolic model of Lewinella agarilytica DSM 24740: 11 reactions and 7 genes.
The model file names no subsystems; reactions are grouped by the subsystem or pathway that their identifiers have in BiGG, VMH, KEGG or MetaCyc, so a group may be only a fragment of its pathway.

1. Murein D,D-carboxypeptidase (murein5p3p) (periplasm), EC 3.4.16.4
   H2O + Two linked disacharide pentapeptide and tripeptide murein units (uncrosslinked, middle of chain) -> D-Alanine + Two linked disacharide tetrapeptide and tripeptide murein units (uncrosslinked, middle of chain)  (periplasm)
   Genes: WP_090165527.1 or WP_090170103.1

2. Murein polymerizing transglycosylase
   2 Undecaprenyl-diphospho-N-acetylmuramoyl-(N-acetylglucosamine)-L-ala-D-glu-meso-2,6-diaminopimeloyl-D-ala-D-ala [cytosol] -> 2 H+ [cytosol] + 2 Undecaprenyl diphosphate [cytosol] + Two linked disacharide pentapeptide murein units (uncrosslinked, middle of chain) [periplasm]
   Genes: WP_090166066.1 or WP_090166221.1 or WP_090167244.1 or WP_090171614.1

3. Murein crosslinking transpeptidase 1A:(A2pm->D-ala) (periplasm)
   Two linked disacharide pentapeptide murein units (uncrosslinked, middle of chain) -> D-Alanine + Two disacharide linked murein units, pentapeptide crosslinked tetrapeptide (A2pm->D-ala) (middle of chain)  (periplasm)
   Genes: WP_090170222.1 or WP_090171614.1

4. Murein D,D-carboxypeptidase (murein5px4p) (periplasm), EC 3.4.16.4
   H2O + Two disacharide linked murein units, pentapeptide crosslinked tetrapeptide (A2pm->D-ala) (middle of chain) -> D-Alanine + Two disacharide linked murein units, tetrapeptide corsslinked tetrapeptide (A2pm->D-ala) (middle of chain)  (periplasm)
   Genes: WP_090165527.1 or WP_090170103.1

5. Murein crosslinking transpeptidase 1B:(A2pm->A2pm) (periplasm)
   Two linked disacharide pentapeptide murein units (uncrosslinked, middle of chain) -> D-Alanyl-D-alanine + Two disacharide linked murein units, pentapeptide corsslinked tripeptide (A2pm->A2pm) (middle of chain)  (periplasm)
   Genes: WP_090170222.1 or WP_090171614.1

6. Murein L,D-carboxypeptidase (murein5px3p) (periplasm), EC 3.4.17.13
   H2O + Two disacharide linked murein units, pentapeptide corsslinked tripeptide (A2pm->A2pm) (middle of chain) -> D-Alanyl-D-alanine + Two disacharide linked murein units, tripeptide crosslinked tripeptide (A2pm->A2pm) (middle of chain)  (periplasm)

7. Murein D,D-carboxypeptidase (murein5p5p) (periplasm), EC 3.4.16.4
   H2O + Two linked disacharide pentapeptide murein units (uncrosslinked, middle of chain) -> D-Alanine + Two linked disacharide pentapeptide and tetrapeptide murein units (uncrosslinked, middle of chain)  (periplasm)
   Genes: WP_090165527.1 or WP_090170103.1

8. Murein D,D-carboxypeptidase (murein5p4p) (periplasm), EC 3.4.16.4
   H2O + Two linked disacharide pentapeptide and tetrapeptide murein units (uncrosslinked, middle of chain) -> D-Alanine + Two linked disacharide tetrapeptide murein units (uncrosslinked, middle of chain)  (periplasm)
   Genes: WP_090165527.1 or WP_090170103.1

9. Murein polymerizing transglycosylase 2 (three linked units)
   Undecaprenyl-diphospho-N-acetylmuramoyl-(N-acetylglucosamine)-L-ala-D-glu-meso-2,6-diaminopimeloyl-D-ala-D-ala [cytosol] + Two linked disacharide pentapeptide murein units (uncrosslinked, middle of chain) [periplasm] -> H+ [cytosol] + Undecaprenyl diphosphate [cytosol] + Three linked disacharide pentapeptide murein units (uncrosslinked, middle of chain) [periplasm]
   Genes: WP_090166221.1 or WP_090171614.1

10. Murein crosslinking transpeptidase 1A:(A2pm->D-ala) (periplasm)
   Three linked disacharide pentapeptide murein units (uncrosslinked, middle of chain) -> 2 D-Alanine + Three disacharide linked murein units (pentapeptide crosslinked tetrapeptide (A2pm->D-ala) tetrapeptide corsslinked tetrapeptide (A2pm->D-ala)) (middle of chain)  (periplasm)
   Genes: WP_090170222.1 or WP_090171614.1

11. Murein D,D-carboxypeptidase (murein5px4px4p) (periplasm), EC 3.4.16.4
   H2O + Three disacharide linked murein units (pentapeptide crosslinked tetrapeptide (A2pm->D-ala) tetrapeptide corsslinked tetrapeptide (A2pm->D-ala)) (middle of chain) -> D-Alanine + Three disacharide linked murein units (tetrapeptide crosslinked tetrapeptide (A2pm->D-ala) & tetrapeptide corsslinked tetrapeptide (A2pm->D-ala)) (middle of chain)  (periplasm)
   Genes: WP_090165527.1 or WP_090170103.1

Subsystem: Murein Biosynthesis